Pathway: Biosynthesis of various plant secondary metabolites - Gluconobacter albidus
KEGG pathway gal00999
Organism: Gluconobacter albidus (Prokaryotes > Bacteria > Alphaproteobacteria > Gluconobacter)
Derived from the reference map by orthology, which does not show that the pathway is active here.
Class: Metabolism > Biosynthesis of other secondary metabolites

[Reactions]
L-Methionine => S-Adenosyl-L-methionine. Orthophosphate + Diphosphate + S-Adenosyl-L-methionine <=> ATP + L-Methionine + H2O (R00177, EC 2.5.1.6). Catalysed by S-adenosylmethionine synthetase: A0U94_11810.
cis-beta-D-Glucosyl-2-hydroxycinnamate => cis-2-Hydroxycinnamate. cis-beta-D-Glucosyl-2-hydroxycinnamate + H2O <=> cis-2-Hydroxycinnamate + D-Glucose (R04998, EC 3.2.1.21). Catalysed by beta-glucosidase: A0U94_10355.
3-Dehydroshikimate => 3,5-Dehydroshikimate. 3-Dehydroshikimate + NADP+ <=> 3,5-Dehydroshikimate + NADPH + H+ (R12885, EC 1.1.1.25). Catalysed by shikimate dehydrogenase: A0U94_03910.
